One subsystem of AGORA2 Enterococcus avium ATCC 14025, a genome-scale metabolic model of Enterococcus avium ATCC 14025, version 2.01: 8 reactions and 11 genes.

- Acetyl-CoA + L-glutamate -> N-acetyl-L-glutamate(2-) + Coenzyme A + proton in the cytosol. N-acetylglutamate synthase (EC 2.3.1.1), encoded by 1140002.4.3877_19_1.peg or 1140002.4.3877_19_1.peg.
- N(2)-acetyl-L-ornithine + Water <-> Acetate + Ornithine in the cytosol. Acetylornithine deacetylase, reversible (EC 3.5.1.14, 3.5.1.16), encoded by 1140002.4.3875_8.peg.
- L-citrulline + Water + 2 proton <-> Carbon dioxide + Ammonium + Ornithine in the cytosol. L Citrulline N5 carbamoyldihydrolase, encoded by g.29873.CDS.1886 or g.29873.CDS.4013 or g.29873.CDS.2563 or g.29873.CDS.950.
- Carbamoyl phosphate + Ornithine <-> L-citrulline + proton + hydrogenphosphate in the cytosol. ornithine carbamoyltransferase (EC 2.1.3.3), encoded by 1140002.4.2299_21.peg.
- proton + Ornithine -> Carbon dioxide + Putrescine in the cytosol. Ornithine Decarboxylase (EC 4.1.1.17), encoded by g.29873.CDS.1686.
- 2-acetamido-5-oxopentanoate + Nicotinamide adenine dinucleotide phosphate + hydrogenphosphate <-> N-acetyl-L-gamma-glutamyl phosphate(3-) + proton + Nicotinamide adenine dinucleotide phosphate - reduced in the cytosol. N-acetyl-g-glutamyl-phosphate reductase (EC 1.2.1.38), encoded by 1140002.4.3876_5.peg.
- L-arginine + Water -> Ornithine + Urea in the cytosol. Arginase (EC 3.5.3.1), encoded by g.29873.CDS.4371 or g.29873.CDS.4333.
- L-Glutamate 5-semialdehyde -> 1-Pyrroline-5-carboxylate + Water + proton in the cytosol. L-Glutamate 5-Semialdehyde Dehydratase (Spontaneous), no gene assigned.

Subsystem: Urea cycle